Malonyl-CoA biosynthesis in Mucilaginibacter terrigena

Class: Lipid metabolism. Proteins placed by automatic annotation (unreviewed entries).

Sub-pathway: malonyl-CoA from acetyl-CoA
Step 1 of 1: biotin carboxylase (EC 6.3.4.14). Genes: accC (EWM62_15840, A0A4Q5LIC1)
  N(6)-biotinyl-L-lysyl-[protein] + hydrogencarbonate + ATP = N(6)-carboxybiotinyl-L-lysyl-[protein] + ADP + phosphate + H(+) [RHEA:13501]
Step 1 of 1: acetyl-CoA carboxytransferase (EC 2.1.3.15). Genes: accA (EWM62_12070, A0A4Q5LNG0), accD (EWM62_10350, A0A4V1ZBU6)
  N(6)-carboxybiotinyl-L-lysyl-[protein] + acetyl-CoA = N(6)-biotinyl-L-lysyl-[protein] + malonyl-CoA [RHEA:54728]

Not placed at a step:
Other members. Genes: accC (EWM62_06250, A0A4Q5LQ34)
